Citric Acid Cycle in Hydrogenovibrio crunogenus XCL 2
Subsystem of EMBL GEMs Hydrogenovibrio crunogenus XCL 2, a genome-scale metabolic model of Hydrogenovibrio crunogenus XCL 2. It holds 8 reactions and 6 genes.
The model file names no subsystems; reactions are grouped by the subsystem or pathway that their identifiers have in BiGG, VMH, KEGG or MetaCyc, so a group may be only a fragment of its pathway.

- Fumarate + H2O <=> L-Malate in the cytosol. Fumarase (EC 4.2.1.2), encoded by WP_011370807.1.
- L-Malate + Nicotinamide adenine dinucleotide <=> H+ + Nicotinamide adenine dinucleotide - reduced + Oxaloacetate in the cytosol. Malate dehydrogenase (EC 1.1.1.37), no gene assigned.
- Acetyl-CoA + H2O + Oxaloacetate => Citrate + Coenzyme A + H+ in the cytosol. Citrate synthase (EC 2.3.3.3), encoded by WP_011369771.1.
- Citrate <=> Isocitrate in the cytosol. Aconitase (EC 4.2.1.3), encoded by WP_011370564.1.
- Cis-Aconitate + H2O <=> Isocitrate in the cytosol. Aconitase (half-reaction B, Isocitrate hydro-lyase) (EC 4.2.1.3), encoded by WP_011370564.1.
- Isocitrate + Nicotinamide adenine dinucleotide phosphate <=> 2-Oxoglutarate + CO2 + Nicotinamide adenine dinucleotide phosphate - reduced in the cytosol. Isocitrate dehydrogenase (NADP) (EC 1.1.1.42), encoded by WP_011370523.1.
- Citrate <=> Cis-Aconitate + H2O in the cytosol. Aconitase (half-reaction A, Citrate hydro-lyase) (EC 4.2.1.3), encoded by WP_011370564.1.
- ATP + Coenzyme A + Succinate <=> ADP + Phosphate + Succinyl-CoA in the cytosol. Succinyl-CoA synthetase (ADP-forming) (EC 6.2.1.5), encoded by WP_011370796.1 and WP_011370797.1.